# Protein homeostasis > proteolysis > serine-type peptidase activities > S49-class plastidial protease (SppA)

Organism: Calamus simplicifolius
Source: MapMan bin assignment (PLAZA 5.0)

Genes assigned to this bin (1):
- CALSI_Maker00021673

Identifier: 19.4.2.5
Parent bin: Protein homeostasis > proteolysis > serine-type peptidase activities
